Organism: Oryza sativa Japonica Group
Source: MapMan bin assignment (MapMan store resource 541)

Genes assigned to this bin (3):
- LOC4331122 (60S ribosomal protein L23)
- LOC4331562 (large ribosomal subunit protein uL14)
- LOC4348846 (large ribosomal subunit protein uL14)

MapMan bin: Protein biosynthesis > ribosome biogenesis > large ribosomal subunit (LSU) > LSU proteome > component uL14
Identifier: 17.1.2.1.14
Parent bin: Protein biosynthesis > ribosome biogenesis > large ribosomal subunit (LSU) > LSU proteome
